Organism: Zoysia japonica ssp. nagirizaki
Source: MapMan bin assignment (PLAZA 5.0)

Genes assigned to this bin (1):
- Zjn_sc00155.1.g00830.1.sm.mkhc

MapMan bin: Multi-process regulation > circadian clock system > circadian clock regulator (FIO1)
Identifier: 27.1.8
Parent bin: Multi-process regulation > circadian clock system
